Organism: Blyttiomyces helicus. Proteins placed by automatic annotation (unreviewed entries).

Member: tetrahydrofolate synthase (EC 6.3.2.17). Genes: BDK51DRAFT_31699 (A0A4P9W3Q3)
  (6S)-5,6,7,8-tetrahydrofolyl-(gamma-L-Glu)(n) + L-glutamate + ATP = (6S)-5,6,7,8-tetrahydrofolyl-(gamma-L-Glu)(n+1) + ADP + phosphate + H(+) [RHEA:10580]

Pathway: tetrahydrofolylpolyglutamate biosynthesis (cofactor biosynthesis) in Blyttiomyces helicus.
